One subsystem of EMBL GEMs Afifella marina DSM 2698, a genome-scale metabolic model of Afifella marina DSM 2698: 3 reactions and 2 genes.
The model file names no subsystems; reactions are grouped by the subsystem or pathway that their identifiers have in BiGG, VMH, KEGG or MetaCyc, so a group may be only a fragment of its pathway.

1. Adenosine 5'-phosphosulfate reductase;, EC 1.8.4.10
   Adenosine 5'-phosphosulfate + Reduced thioredoxin → AMP + 2 H+ + Sulfite + Oxidized thioredoxin  (cytosol)
   Genes: WP_092812959.1

2. FMNH2 dependent monooxygenase
   Reduced FMN + O2 + Taurine → Aminoacetaldehyde + FMN + H+ + H2O + Sulfite  (cytosol)

3. Aminoacetaldehyde oxidation
   Aminoacetaldehyde + H2O + Nicotinamide adenine dinucleotide → Glycine + 2 H+ + Nicotinamide adenine dinucleotide - reduced  (cytosol)
   Genes: WP_092813917.1

Subsystem: Sulfur metabolism